Organism: Campylobacter estrildidarum. Proteins placed by automatic annotation (unreviewed entries).

Member: cytochrome-c oxidase (EC 7.1.1.9). Genes: ccoN (CQA69_02165, A0A4U7BRF9)
  4 Fe(II)-[cytochrome c] + O2 + 8 H(+)(in) = 4 Fe(III)-[cytochrome c] + 2 H2O + 4 H(+)(out) [RHEA:11436]
Other members. Genes: CQA69_02150 (A0A4U7BI51)

Pathway: oxidative phosphorylation (energy metabolism) in Campylobacter estrildidarum.
